Inositol phosphate metabolism - Enterobacter mori
KEGG pathway emor00562
Organism: Enterobacter mori (Prokaryotes > Bacteria > Enterobacteria > Enterobacter)
Projected from a reference pathway through KEGG orthologs, so not all of it need apply to this organism.
Class: Metabolism > Carbohydrate metabolism

Reactions:
- 1D-myo-Inositol 3-phosphate => myo-Inositol. 1D-myo-Inositol 3-phosphate + H2O <=> myo-Inositol + Orthophosphate (R01187, EC 3.1.3.25). Catalysed by myo-inositol-1(or 4)-monophosphatase: suhB (L6Y89_16145).
- Inositol 1-phosphate => myo-Inositol. Inositol 1-phosphate + H2O <=> myo-Inositol + Orthophosphate (R01185, EC 3.1.3.25). Catalysed by myo-inositol-1(or 4)-monophosphatase: suhB.
- myo-Inositol <=> 2,4,6/3,5-Pentahydroxycyclohexanone. myo-Inositol + NAD+ <=> 2,4,6/3,5-Pentahydroxycyclohexanone + NADH + H+ (R01183, EC 1.1.1.18). Catalysed by myo-inositol 2-dehydrogenase / D-chiro-inositol 1-dehydrogenase: iolG (L6Y89_15940).
- 2,4,6/3,5-Pentahydroxycyclohexanone <=> 3D-3,5/4-Trihydroxycyclohexane-1,2-dione. 2,4,6/3,5-Pentahydroxycyclohexanone <=> 3D-3,5/4-Trihydroxycyclohexane-1,2-dione + H2O (R02782, EC 4.2.1.44). Catalysed by inosose dehydratase: iolE (L6Y89_15910).
- 3D-3,5/4-Trihydroxycyclohexane-1,2-dione => 5-Deoxy-D-glucuronate. 3D-3,5/4-Trihydroxycyclohexane-1,2-dione + H2O <=> 5-Deoxy-D-glucuronate (R08603, EC 3.7.1.22). Catalysed by 3D-(3,5/4)-trihydroxycyclohexane-1,2-dione acylhydrolase (decyclizing): iolD (L6Y89_15945).
- 5-Deoxy-D-glucuronate <=> 2-Deoxy-5-keto-D-gluconic acid (R08503, EC 5.3.1.30). Catalysed by 5-deoxy-glucuronate isomerase: iolB (L6Y89_15905).
- 3-Oxopropanoate => Acetyl-CoA. 3-Oxopropanoate + CoA + NAD+ <=> Acetyl-CoA + CO2 + NADH + H+ (R00705, EC 1.2.1.18, 1.2.1.27). Catalysed by malonate-semialdehyde dehydrogenase (acetylating) / methylmalonate-semialdehyde dehydrogenase: L6Y89_15950.
- 3-Oxopropanoate => Acetyl-CoA. 3-Oxopropanoate + CoA + NADP+ <=> Acetyl-CoA + CO2 + NADPH + H+ (R00706, EC 1.2.1.18). Catalysed by malonate-semialdehyde dehydrogenase (acetylating) / methylmalonate-semialdehyde dehydrogenase: L6Y89_15950.
- Glycerone phosphate => D-Glyceraldehyde 3-phosphate. D-Glyceraldehyde 3-phosphate <=> Glycerone phosphate (R01015, EC 5.3.1.1). Catalysed by triosephosphate isomerase (TIM): tpiA (L6Y89_21785).
- myo-Inositol 4-phosphate => myo-Inositol. myo-Inositol 4-phosphate + H2O <=> myo-Inositol + Orthophosphate (R01186, EC 3.1.3.25). Catalysed by myo-inositol-1(or 4)-monophosphatase: suhB.
- 1D-chiro-Inositol <=> 1-Keto-D-chiro-inositol. 1D-chiro-Inositol + NAD+ <=> 1-Keto-D-chiro-inositol + NADH + H+ (R09951, EC 1.1.1.369). Catalysed by myo-inositol 2-dehydrogenase / D-chiro-inositol 1-dehydrogenase: iolG.
